7,8-dihydroneopterin triphosphate biosynthesis in Glaesserella australis

Class: Cofactor biosynthesis. Proteins placed by automatic annotation (unreviewed entries).

Sub-pathway: 7,8-dihydroneopterin triphosphate from GTP
Step 1 of 1: GTP cyclohydrolase I (EC 3.5.4.16). Genes: folE (C5N92_08340, A0A328BWW5)
  GTP + H2O = 7,8-dihydroneopterin 3'-triphosphate + formate + H(+) [RHEA:17473]
